Pantothenate and CoA biosynthesis - Vagococcus hydrophili
KEGG pathway vhy00770
Organism: Vagococcus hydrophili (Prokaryotes > Bacteria > Bacilli > Vagococcus)
Projected from a reference pathway through KEGG orthologs, so not all of it need apply to this organism.
Class: Metabolism > Metabolism of cofactors and vitamins

Coenzyme A biosynthesis, pantothenate => CoA (module M00120, complete in this genome)
1) Pantothenate => D-4'-Phosphopantothenate. ATP + Pantothenate <=> ADP + D-4'-Phosphopantothenate (R03018, EC 2.7.1.33). Catalysed by type I pantothenate kinase: G7082_14595, G7082_07600.
2) D-4'-Phosphopantothenate => (R)-4'-Phosphopantothenoyl-L-cysteine. CTP + D-4'-Phosphopantothenate + L-Cysteine <=> CMP + Diphosphate + (R)-4'-Phosphopantothenoyl-L-cysteine (R04231, EC 6.3.2.5). Catalysed by phosphopantothenate---cysteine ligase (CTP): coaB (G7082_03880).
3) (R)-4'-Phosphopantothenoyl-L-cysteine => Pantetheine 4'-phosphate. (R)-4'-Phosphopantothenoyl-L-cysteine <=> Pantetheine 4'-phosphate + CO2 (R03269, EC 4.1.1.36). Catalysed by phosphopantothenoylcysteine decarboxylase: G7082_03885.
4) Pantetheine 4'-phosphate <=> Dephospho-CoA. ATP + Pantetheine 4'-phosphate <=> Diphosphate + Dephospho-CoA (R03035, EC 2.7.7.3). Catalysed by pantetheine-phosphate adenylyltransferase: coaD (G7082_14080).
5) Dephospho-CoA => CoA. ATP + Dephospho-CoA <=> ADP + CoA (R00130, EC 2.7.1.24). Catalysed by dephospho-CoA kinase: G7082_11900.

Further reactions
* 2-Dehydropantoate <=> (R)-Pantoate. (R)-Pantoate + NADP+ <=> 2-Dehydropantoate + NADPH + H+ (R02472, EC 1.1.1.169). Catalysed by 2-dehydropantoate 2-reductase: G7082_14685.
* L-Valine <=> 3-Methyl-2-oxobutanoic acid. L-Valine + 2-Oxoglutarate <=> 3-Methyl-2-oxobutanoic acid + L-Glutamate (R01214, EC 2.6.1.42). Catalysed by branched-chain amino acid aminotransferase: G7082_10330.
* 3-Aminopropanal => beta-Alanine. 3-Aminopropanal + NAD+ + H2O <=> beta-Alanine + NADH + H+ (R00904, EC 1.2.1.3). Catalysed by aldehyde dehydrogenase (NAD+): G7082_14245, G7082_00480.
* CoA + Apo-[acyl-carrier protein] => Acyl-carrier protein + Adenosine 3',5'-bisphosphate. CoA + Apo-[acyl-carrier protein] <=> Adenosine 3',5'-bisphosphate + Acyl-carrier protein (R01625, EC 2.7.8.7). Catalysed by holo-[acyl-carrier protein] synthase: G7082_04280.
* Pyruvate => (S)-2-Acetolactate. (S)-2-Acetolactate + CO2 <=> 2 Pyruvate (R00226, EC 2.2.1.6). Catalysed by acetolactate synthase I/II/III large subunit: alsS (G7082_13850).
* 5,6-Dihydrouracil <=> Uracil. 5,6-Dihydrouracil + NAD+ <=> Uracil + NADH + H+ (R00977, EC 1.3.1.1). Catalysed by dihydropyrimidine dehydrogenase (NAD+) subunit PreT: G7082_01050; dihydropyrimidine dehydrogenase (NAD+) subunit PreA: preA (G7082_01045).
* Pantetheine => Pantetheine 4'-phosphate. ATP + Pantetheine <=> ADP + Pantetheine 4'-phosphate (R02971, EC 2.7.1.33). Catalysed by type I pantothenate kinase: G7082_14595, G7082_07600.
* N-((R)-Pantothenoyl)-L-cysteine => (R)-4'-Phosphopantothenoyl-L-cysteine. ATP + N-((R)-Pantothenoyl)-L-cysteine <=> ADP + (R)-4'-Phosphopantothenoyl-L-cysteine (R04391, EC 2.7.1.33). Catalysed by type I pantothenate kinase: G7082_14595, G7082_07600.

Modules complete in this genome
* Coenzyme A biosynthesis, pantothenate => CoA (M00120)
